# RNA degradation - Citrobacter werkmanii
KEGG pathway cwe03018
Organism: Citrobacter werkmanii (Prokaryotes > Bacteria > Enterobacteria > Citrobacter)
The steps and any description are KEGG's general ones. This genome's genes are matched to them by orthology.
Class: Genetic Information Processing > Folding, sorting and degradation

## Genes
- CO701_03185: RNA pyrophosphohydrolase [K08311; EC 3.6.1.-]
- CO701_13420: ribonuclease E [K08300; EC 3.1.26.12]
- CO701_21845: ATP-dependent RNA helicase RhlB [K03732; EC 5.6.2.7]
- CO701_03505: phosphopyruvate hydratase [K01689; EC 4.2.1.11]
- pnp (CO701_00705): polyribonucleotide nucleotidyltransferase [K00962; EC 2.7.7.8]
- CO701_14795: ATP-dependent RNA helicase RhlE [K11927; EC 5.6.2.7]
- CO701_19585: ribonuclease R [K12573; EC 3.1.13.1]
- CO701_00715: DEAD/DEAH family ATP-dependent RNA helicase [K05592; EC 5.6.2.7]
- CO701_21655: ATP-dependent DNA helicase RecQ [K03654; EC 5.6.2.4]
- rho (CO701_21830): transcription termination factor Rho [K03628]
- pfkA (CO701_21130): 6-phosphofructokinase [K00850; EC 2.7.1.11]
- CO701_18340: molecular chaperone DnaK [K04043]
- groL (CO701_19765): chaperonin GroEL [K04077; EC 5.6.1.7]
- CO701_19620: RNA chaperone Hfq [K03666]
- CO701_17715: polynucleotide adenylyltransferase [K00970; EC 2.7.7.19]
